Organism: Sporisorium scitamineum. Proteins placed by automatic annotation (unreviewed entries).

Other members. Genes: SSCI32050.1 (A0A0F7RXC0)

Pathway: iron-sulfur cluster biosynthesis (cofactor biosynthesis) in Sporisorium scitamineum.
